EMBL GEMs Nesiotobacter exalbescens DSM 16456: Polyprenyl Metabolism
Organism: Nesiotobacter exalbescens DSM 16456
3 reactions and 2 genes.
The model file names no subsystems; reactions are grouped by the subsystem or pathway that their identifiers have in BiGG, VMH, KEGG or MetaCyc, so a group may be only a fragment of its pathway.

1. Decaprenyl synthase (DPPS), EC 2.5.1.91
   Farnesyl diphosphate + 7 Isopentenyl diphosphate -> 7 Diphosphate + All trans Decaprenyl diphosphate  (cytosol)
   Genes: WP_028480913.1

2. Undecaprenyl-diphosphate synthase (UDPDPS)
   Isopentenyl diphosphate + All trans Decaprenyl diphosphate -> Diphosphate + Undecaprenyl diphosphate  (cytosol)
   Genes: WP_028480913.1

3. 2C-methyl-D-erythritol 2,4 cyclodiphosphate dehydratase (MECDPDH)
   2-C-methyl-D-erythritol 2,4-cyclodiphosphate + H+ -> 1-hydroxy-2-methyl-2-(E)-butenyl 4-diphosphate + H2O  (cytosol)
   Genes: WP_028481360.1

Genes: WP_028480913.1, WP_028481360.1